MapMan bin: Protein modification > glycosylation > N-linked glycosylation > dolichol-phosphate-linked oligosaccharide precursor assembly
Species: Sequoiadendron giganteum
Database: MapMan bin assignment (PLAZA 5.0)
Identifier: 18.1.1.4
Parent bin: Protein modification > glycosylation > N-linked glycosylation
Child terms with annotated genes: Protein modification > glycosylation > N-linked glycosylation > dolichol-phosphate-linked oligosaccharide precursor assembly > UDP-N-acetylglucosamine-phosphate transferase (ALG7) (2); Protein modification > glycosylation > N-linked glycosylation > dolichol-phosphate-linked oligosaccharide precursor assembly > alpha-1,2 glucosyltransferase (ALG10) (3); Protein modification > glycosylation > N-linked glycosylation > dolichol-phosphate-linked oligosaccharide precursor assembly > flippase (RFT1) (4); Protein modification > glycosylation > N-linked glycosylation > dolichol-phosphate-linked oligosaccharide precursor assembly > ALG13-ALG14 UDP-N-acetylglucosamine transferase heterodimer (3); Protein modification > glycosylation > N-linked glycosylation > dolichol-phosphate-linked oligosaccharide precursor assembly > beta-1,4-mannosyl-transferase (ALG1) (2); Protein modification > glycosylation > N-linked glycosylation > dolichol-phosphate-linked oligosaccharide precursor assembly > alpha-1,3/1,6-mannosyltransferase (ALG2) (1); Protein modification > glycosylation > N-linked glycosylation > dolichol-phosphate-linked oligosaccharide precursor assembly > alpha-1,6 mannosyltransferase (ALG12) (1); Protein modification > glycosylation > N-linked glycosylation > dolichol-phosphate-linked oligosaccharide precursor assembly > alpha-1,2-mannosyltransferase (ALG9) (1); Protein modification > glycosylation > N-linked glycosylation > dolichol-phosphate-linked oligosaccharide precursor assembly > alpha-1,3-glucosyltransferase (ALG6) (1)

Protein modification > glycosylation > N-linked glycosylation > dolichol-phosphate-linked oligosaccharide precursor assembly > UDP-N-acetylglucosamine-phosphate transferase (ALG7) (2):
SEGI_25729, SEGI_04340

Protein modification > glycosylation > N-linked glycosylation > dolichol-phosphate-linked oligosaccharide precursor assembly > alpha-1,2 glucosyltransferase (ALG10) (3):
SEGI_16582, SEGI_06123, SEGI_08652

Protein modification > glycosylation > N-linked glycosylation > dolichol-phosphate-linked oligosaccharide precursor assembly > flippase (RFT1) (4):
SEGI_08016, SEGI_20056, SEGI_20600, SEGI_28281

Protein modification > glycosylation > N-linked glycosylation > dolichol-phosphate-linked oligosaccharide precursor assembly > ALG13-ALG14 UDP-N-acetylglucosamine transferase heterodimer (3):
SEGI_40748, SEGI_41604, SEGI_15909

Protein modification > glycosylation > N-linked glycosylation > dolichol-phosphate-linked oligosaccharide precursor assembly > beta-1,4-mannosyl-transferase (ALG1) (2):
SEGI_06613, SEGI_11739

Protein modification > glycosylation > N-linked glycosylation > dolichol-phosphate-linked oligosaccharide precursor assembly > alpha-1,3/1,6-mannosyltransferase (ALG2) (1):
SEGI_24046

Protein modification > glycosylation > N-linked glycosylation > dolichol-phosphate-linked oligosaccharide precursor assembly > alpha-1,6 mannosyltransferase (ALG12) (1):
SEGI_13726

Protein modification > glycosylation > N-linked glycosylation > dolichol-phosphate-linked oligosaccharide precursor assembly > alpha-1,2-mannosyltransferase (ALG9) (1):
SEGI_23731

Protein modification > glycosylation > N-linked glycosylation > dolichol-phosphate-linked oligosaccharide precursor assembly > alpha-1,3-glucosyltransferase (ALG6) (1):
SEGI_23556
